Aminobenzoate degradation - Vibrio campbellii ATCC BAA-1116
KEGG pathway vca00627
Organism: Vibrio campbellii ATCC BAA-1116 (Prokaryotes > Bacteria > other Gammaproteobacteria > Vibrio)
Genes are placed on KEGG's reference pathway by orthology. The organism may not use every step.
Class: Metabolism > Xenobiotics biodegradation and metabolism

[Reactions]
  Benzoyl phosphate => Benzoate. Benzoyl phosphate + H2O <=> Benzoate + Orthophosphate (R01421, EC 3.6.1.7). Catalysed by acylphosphatase: M892_01565.
  Phenol => 4-Hydroxybenzoate. 4-Hydroxybenzoate <=> Phenol + CO2 (R01238, EC 4.1.1.61). Catalysed by flavin prenyltransferase: M892_08930.
